Phospholipid metabolism in Glycocaulis alkaliphilus

Class: Lipid metabolism. Proteins placed by automatic annotation (unreviewed entries).

Member: acyl phosphate:glycerol-3-phosphate acyltransferase (EC 2.3.1.275). Genes: plsY (X907_1405, A0A3T0EA61)
  an acyl phosphate + sn-glycerol 3-phosphate = a 1-acyl-sn-glycero-3-phosphate + phosphate [RHEA:34075]
Member: phosphate acyltransferase (EC 2.3.1.274). Genes: plsX (X907_1656, A0A3T0EAD2)
  a fatty acyl-[ACP] + phosphate = an acyl phosphate + holo-[ACP] [RHEA:42292]
